Target: Stk10
Organism: Rattus norvegicus (translated from human by orthology)
Identifier: E9PTG8
Protein name: Serine/threonine-protein kinase 10

Regulation collected from pathway and interaction resources:
1. Phosphorylation at Thr951 by Mapk1 [PhosphoSite]